L-methionine biosynthesis via de novo pathway in Methanoculleus taiwanensis

Class: Amino-acid biosynthesis. Proteins placed by automatic annotation (unreviewed entries).

Sub-pathway: L-homoserine from L-aspartate
Step 1 of 3: aspartate kinase (EC 2.7.2.4). Genes: ABH15_01800 (A0A498H332)
  L-aspartate + ATP = 4-phospho-L-aspartate + ADP [RHEA:23776]

Not placed at a step:
Other members. Genes: ABH15_11045 (A0A498GYX6), ABH15_11830 (A0A498H0P0)
